MapMan bin: Cell cycle organisation > DNA replication > elongation > DNA polymerase alpha complex
Species: Eragrostis curvula
Database: MapMan bin assignment (PLAZA 5.0)
Identifier: 13.2.3.1
Parent bin: Cell cycle organisation > DNA replication > elongation
Child terms with annotated genes: Cell cycle organisation > DNA replication > elongation > DNA polymerase alpha complex > replication fork tethering component POLA2 (2); Cell cycle organisation > DNA replication > elongation > DNA polymerase alpha complex > primase component POLA3 (1); Cell cycle organisation > DNA replication > elongation > DNA polymerase alpha complex > primase component POLA4 (2)

Cell cycle organisation > DNA replication > elongation > DNA polymerase alpha complex > replication fork tethering component POLA2 (2):
EJB05_03267, EJB05_03268

Cell cycle organisation > DNA replication > elongation > DNA polymerase alpha complex > primase component POLA3 (1):
EJB05_45611

Cell cycle organisation > DNA replication > elongation > DNA polymerase alpha complex > primase component POLA4 (2):
EJB05_35087, EJB05_05135
